A KEGG organism pathway
Organism: Corynebacterium yudongzhengii (Prokaryotes > Bacteria > Actinomycetota > Corynebacterium)
Projected from a reference pathway through KEGG orthologs, so not all of it need apply to this organism.
Only part of this genome's gene assignments is listed here.

[Reactions]
1-Hydroxymethylnaphthalene => 1-Naphthaldehyde. 1-Hydroxymethylnaphthalene + NAD+ <=> 1-Naphthaldehyde + NADH + H+ (R06917, EC 1.1.1.1). Catalysed by alcohol dehydrogenase, propanol-preferring: C3B44_07405.
(2-Naphthyl)methanol => 2-Naphthaldehyde. (2-Naphthyl)methanol + NAD+ <=> 2-Naphthaldehyde + NADH + H+ (R06927, EC 1.1.1.1). Catalysed by alcohol dehydrogenase, propanol-preferring: C3B44_07405.

This pathway is Naphthalene degradation - Corynebacterium yudongzhengii.
KEGG pathway cyz00626
Class: Metabolism > Xenobiotics biodegradation and metabolism
